# DNA replication - Brachyspira pilosicoli WesB
KEGG pathway bpw03030
Organism: Brachyspira pilosicoli WesB (Prokaryotes > Bacteria > Spirochaetota > Brachyspira)
The steps and any description are KEGG's general ones. This genome's genes are matched to them by orthology.
Class: Genetic Information Processing > Replication and repair

A complex network of interacting proteins and enzymes is required for DNA replication. Generally, DNA replication follows a multistep enzymatic pathway. At the DNA replication fork, a DNA helicase (DnaB or MCM complex) precedes the DNA synthetic machinery and unwinds the duplex parental DNA in cooperation with the SSB or RPA. On the leading strand, replication occurs continuously in a 5 to 3 direction, whereas on the lagging strand, DNA replication occurs discontinuously by synthesis and joining of short Okazaki fragments. In prokaryotes, the leading strand replication apparatus consists of a DNA polymerase (pol III core), a sliding clamp (beta), and a clamp loader (gamma delta complex). The DNA primase (DnaG) is needed to form RNA primers. Normally, during replication of the lagging-strand DNA template, an RNA primer is removed either by an RNase H or by the 5 to 3 exonuclease activity of DNA pol I, and the DNA ligase joins the Okazaki fragments. In eukaryotes, three DNA polymerases (alpha, delta, and epsilon) have been identified. DNA primase forms a permanent complex with DNA polymerase alpha. PCNA and RFC function as a clamp and a clamp loader. FEN 1 and RNase H1 remove the RNA from the Okazaki fragments and DNA ligase I joins the DNA.

## Genes
  WESB_1641: DNA polymerase III subunit alpha [K02337; EC 2.7.7.7]
  dnaX (WESB_2325): DNA polymerase III subunits gamma and tau [K02343; EC 2.7.7.7]
  WESB_0521: DNA polymerase III subunit delta [K02340; EC 2.7.7.7]
  WESB_0849: DNA polymerase III subunit beta [K02338; EC 2.7.7.7]
  dnaB (WESB_1352): replicative DNA helicase [K02314; EC 5.6.2.3]
  WESB_0948: DNA primase [K02316; EC 2.7.7.101]
  WESB_0696: single-strand binding protein [K03111]
  WESB_0853: single-strand binding protein [K03111]
  ssb (WESB_2277): single-strand-binding protein [K03111]
  WESB_1022: ribonuclease H [K03469; EC 3.1.26.4]
  WESB_2166: ribonuclease HII [K03470; EC 3.1.26.4]
  WESB_1378: DNA polymerase I [K02335; EC 2.7.7.7]
  dnlJ (WESB_2137): NAD-dependent DNA ligase [K01972; EC 6.5.1.2]
